Organism: Zea mays CML228
Source: MaizeGDB_E2P2_CML228 E2P2 pathway table (computationally predicted pathway/genome database)

Reaction steps:
1. a homogalacturonan + UDP-α-D-xylose => a xylogalacturonan + UDP + H+ (EC 2.4.2.41)
   enzyme: xylogalacturonan beta-1,3-xylosyltransferase, encoded by Zm00022ab000880, Zm00022ab002410, Zm00022ab015400, Zm00022ab041630, Zm00022ab060410, Zm00022ab077040, Zm00022ab085190, Zm00022ab093870, Zm00022ab137470, Zm00022ab144280, Zm00022ab144290, Zm00022ab144310, Zm00022ab144670, Zm00022ab148950, Zm00022ab151620, Zm00022ab160330, Zm00022ab165220, Zm00022ab209150, Zm00022ab219510, Zm00022ab237870, Zm00022ab250760, Zm00022ab286550, Zm00022ab299820, Zm00022ab299830, Zm00022ab302500, Zm00022ab307460, Zm00022ab330480, Zm00022ab340310, Zm00022ab348510, Zm00022ab370300, Zm00022ab370320, Zm00022ab380580, Zm00022ab380590, Zm00022ab400590, Zm00022ab409850, Zm00022ab411120, Zm00022ab417740, Zm00022ab439960

Genes (38): Zm00022ab000880, Zm00022ab002410, Zm00022ab015400, Zm00022ab041630, Zm00022ab060410, Zm00022ab077040, Zm00022ab085190, Zm00022ab093870, Zm00022ab137470, Zm00022ab144280, Zm00022ab144290, Zm00022ab144310, Zm00022ab144670, Zm00022ab148950, Zm00022ab151620, Zm00022ab160330, Zm00022ab165220, Zm00022ab209150, Zm00022ab219510, Zm00022ab237870, Zm00022ab250760, Zm00022ab286550, Zm00022ab299820, Zm00022ab299830, Zm00022ab302500, Zm00022ab307460, Zm00022ab330480, Zm00022ab340310, Zm00022ab348510, Zm00022ab370300, Zm00022ab370320, Zm00022ab380580, Zm00022ab380590, Zm00022ab400590, Zm00022ab409850, Zm00022ab411120, Zm00022ab417740, Zm00022ab439960

This is the pathway xylogalacturonan biosynthesis

Identifier: PWY-5980
Pathway class: Primary Cell Wall; Polysaccharide Biosynthesis
Evidence in the reference record: computational

Summary (from the reference record of this pathway):
Pectin is one of the major components of the primary cell wall of plants composed of four structurally distinct poly saccharides namely homogalacturonan (HG), rhamnogalcturonan I (RG-I), rhamnogalacturonan II (RG-II) and Xylogalacturonan (XGA). Although all the four components appear to be present in all cells but their relative abundance and structural details differ between cell types and species [PMID 17827695]. Golgi vesicles are the site of pectin biosynthesis and its structural complexity indicates that a large number of enzymes must be involved in the process. Glycosyltransferases (GT) and decorating enzymes such as methyltransferases, acetyltransferases and feruloyltransferases are involved in the biosynthetic process. Evidence indicate a role for pectin in plant growth, development, morphogenesis, defense, cell adhesion, wall structure, signaling, cell expansion, wall porosity, binding of ions, growth factors and enzymes, pollen tube growth, seed hydration, leaf abscission, and fruit development [PMID 15377216][PMID 11554482]. Pectin is also used in the food and cosmetic industries. Pectin has been shown to have several positive effects on human health [PMID 17513886]. Xylogalacturonan Xylogalacturonan (XGA) is a substituted homogalacturonan (HG). In XGA, the α-1,4-linked galacturonic acid backbone is substituted at O-3 with a β linked xylose. Occasionally the xylose is further substituted at O-4 with an additional β linked xylose. The HG backbone is partially methylesterified at the C-6 carboxyl, may be O-acetylated at O-2 or O-3. Although XGA has been reported to be abundant in reproductive tissues of many plants recently also been shown to be present in vegetative tissues of Arabidopsis [PMID 17336350].
